CTP biosynthesis via de novo pathway in Methanofollis liminatans DSM 4140

Class: Pyrimidine metabolism. Proteins placed by automatic annotation (unreviewed entries).

Sub-pathway: UDP from UMP (UMPK route)
Step 1 of 1: UMP kinase (EC 2.7.4.22). Genes: pyrH (Metli_1719, J1ARM1)
  UMP + ATP = UDP + ADP [RHEA:24400]

Sub-pathway: CTP from UDP
Step 2 of 2: CTP synthase (glutamine hydrolyzing) (EC 6.3.4.2). Genes: pyrG (Metli_1884, J1AS28)
  UTP + L-glutamine + ATP + H2O = CTP + L-glutamate + ADP + phosphate + 2 H(+) [RHEA:26426]
  UTP + NH4(+) + ATP = CTP + ADP + phosphate + 2 H(+) [RHEA:16597]
  L-glutamine + H2O = L-glutamate + NH4(+) [RHEA:15889]
